Vesicle trafficking > post-Golgi trafficking > target membrane fusion > membrane fusion complexes > R-type SNARE longin components
Zostera marina, MapMan bin assignment (PLAZA 5.0)

Identifier: 22.3.5.1.5
Parent bin: Vesicle trafficking > post-Golgi trafficking > target membrane fusion > membrane fusion complexes
Child terms with annotated genes: Vesicle trafficking > post-Golgi trafficking > target membrane fusion > membrane fusion complexes > R-type SNARE longin components > VAMP7-group component (9); Vesicle trafficking > post-Golgi trafficking > target membrane fusion > membrane fusion complexes > R-type SNARE longin components > YKT6-group component (1); Vesicle trafficking > post-Golgi trafficking > target membrane fusion > membrane fusion complexes > R-type SNARE longin components > SEC22-group component (2)

Vesicle trafficking > post-Golgi trafficking > target membrane fusion > membrane fusion complexes > R-type SNARE longin components > VAMP7-group component (9):
- Zosma01g04460
- Zosma04g26020
- Zosma01g33730
- Zosma04g23510
- Zosma05g22470
- Zosma05g14480
- Zosma06g28910
- Zosma03g23480
- Zosma02g22360

Vesicle trafficking > post-Golgi trafficking > target membrane fusion > membrane fusion complexes > R-type SNARE longin components > YKT6-group component (1):
Zosma04g18460

Vesicle trafficking > post-Golgi trafficking > target membrane fusion > membrane fusion complexes > R-type SNARE longin components > SEC22-group component (2):
- Zosma06g02580
- Zosma04g03120
